Organism: Aureimonas ureilytica. Proteins placed by automatic annotation (unreviewed entries).

Member: 3-hydroxyisobutyrate dehydrogenase (EC 1.1.1.31). Genes: NS365_21835 (A0A175RGB2)
  3-hydroxy-2-methylpropanoate + NAD(+) = 2-methyl-3-oxopropanoate + NADH + H(+) [RHEA:17681]

Pathway: L-valine degradation (amino-acid degradation) in Aureimonas ureilytica.
